One subsystem of EMBL GEMs Nitratireductor pacificus pht 3B, a genome-scale metabolic model of Nitratireductor pacificus pht 3B: 20 reactions and 19 genes.
The model file names no subsystems; reactions are grouped by the subsystem or pathway that their identifiers have in BiGG, VMH, KEGG or MetaCyc, so a group may be only a fragment of its pathway.

1. 3-hydroxyisobutyryl-CoA hydrolase, EC 3.1.2.4
   H2O + (S)-3-Hydroxyisobutyryl-CoA → CoA + H+ + 3-Hydroxy-2-methylpropanoate  (cytosol)

2. 3-hydroxyisobutyrate dehydrogenase, EC 1.1.1.35
   NAD+ + 3-Hydroxy-2-methylpropanoate → H+ + NADH + (S)-Methylmalonate semialdehyde  (cytosol)
   Genes: WP_008595871.1

3. Acetolactate synthase, EC 2.2.1.6
   H+ + 2 Pyruvate → (S)-2-Acetolactate + CO2  (cytosol)
   Genes: WP_008593056.1 and WP_081582569.1

4. Ketol-acid reductoisomerase (2,3-dihydroxy-3-methylbutanoate), EC 1.1.1.86
   (R)-2,3-Dihydroxy-3-methylbutanoate + NADP+ ⇌ (S)-2-Acetolactate + H+ + NADPH  (cytosol)
   Genes: WP_008593066.1

5. Acyl CoA dehydrogenase  isobutyryl CoA, EC 1.3.99.2
   O2 + 2 Isobutyryl-CoA → 2 H2O + 2 2-Methylprop-2-enoyl-CoA  (cytosol)
   Genes: WP_008595869.1

6. Dihydroxy-acid dehydratase (2,3-dihydroxy-3-methylbutanoate), EC 4.2.1.9
   (R)-2,3-Dihydroxy-3-methylbutanoate → 3-Methyl-2-oxobutanoate + H2O  (cytosol)
   Genes: WP_008596713.1 or WP_008597259.1 or WP_008597373.1 or WP_008599198.1

7. 2-isopropylmalate synthase, EC 2.3.3.13
   3-Methyl-2-oxobutanoate + Acetyl-CoA + H2O → 3-Carboxy-3-hydroxy-4-methylpentanoate + CoA + H+  (cytosol)
   Genes: WP_008594420.1 or WP_008598528.1

8. 2-isopropylmalate hydratase, EC 4.2.1.33
   2-Isopropylmaleate + H2O ⇌ 3-Carboxy-3-hydroxy-4-methylpentanoate  (cytosol)
   Genes: WP_008596633.1 or (WP_008596539.1 and WP_008596633.1)

9. Valine dehydrogenase, EC 1.4.1.23, 1.4.1.9
   H2O + NAD+ + L-Valine ⇌ 3-Methyl-2-oxobutanoate + H+ + NADH + Ammonium  (cytosol)
   Genes: WP_008596611.1

10. Valine transaminase, EC 2.6.1.6
   2-Oxoglutarate + L-Valine ⇌ 3-Methyl-2-oxobutanoate + L-Glutamate  (cytosol)
   Genes: WP_008595207.1 or WP_008598868.1

11. Isoleucine transaminase, EC 2.6.1.42
   2-Oxoglutarate + L-Isoleucine ⇌ (S)-3-Methyl-2-oxopentanoate + L-Glutamate  (cytosol)
   Genes: WP_008595207.1 or WP_008598868.1

12. Leucine transaminase (irreversible), EC 2.6.1.67
   4-Methyl-2-oxopentanoate + L-Glutamate → 2-Oxoglutarate + L-Leucine  (cytosol)
   Genes: WP_008595207.1 or WP_008598868.1

13. L leucine dehydrogenase, EC 1.4.1.9
   H2O + L-Leucine + NAD+ ⇌ 4-Methyl-2-oxopentanoate + H+ + NADH + Ammonium  (cytosol)
   Genes: WP_008596611.1

14. 3-isopropylmalate dehydrogenase, EC 1.1.1.85
   3-Carboxy-2-hydroxy-4-methylpentanoate + NAD+ → 3-Carboxy-4-methyl-2-oxopentanoate + H+ + NADH  (cytosol)
   Genes: WP_008596538.1

15. 2-Oxo-4-methyl-3-carboxypentanoate decarboxylation, EC 1.1.1.85
   3-Carboxy-4-methyl-2-oxopentanoate + H+ → 4-Methyl-2-oxopentanoate + CO2  (cytosol)
   Genes: none (spontaneous)

16. 3-isopropylmalate dehydratase, EC 4.2.1.33
   3-Carboxy-2-hydroxy-4-methylpentanoate ⇌ 2-Isopropylmaleate + H2O  (cytosol)
   Genes: WP_008596633.1 or (WP_008596539.1 and WP_008596633.1)

17. L-threonine deaminase, EC 4.3.1.19
   L-Threonine → 2-Oxobutanoate + Ammonium  (cytosol)
   Genes: WP_008595782.1 or WP_040676359.1

18. 2-aceto-2-hydroxybutanoate synthase, EC 2.2.1.6
   2-Oxobutanoate + H+ + Pyruvate → (S)-2-Aceto-2-hydroxybutanoate + CO2  (cytosol)
   Genes: WP_008593056.1 and WP_081582569.1

19. Ketol-acid reductoisomerase (2-Acetolactate), EC 1.1.1.86
   (S)-2-Aceto-2-hydroxybutanoate + H+ + NADPH ⇌ (R)-2,3-Dihydroxy-3-methylpentanoate + NADP+  (cytosol)
   Genes: WP_008593066.1

20. Dihydroxy-acid dehydratase (2,3-dihydroxy-3-methylpentanoate), EC 4.2.1.9
   (R)-2,3-Dihydroxy-3-methylpentanoate → (S)-3-Methyl-2-oxopentanoate + H2O  (cytosol)
   Genes: WP_008596713.1 or WP_008597259.1 or WP_008597373.1

Genes: WP_008593056.1, WP_081582569.1, WP_008595869.1, WP_008596713.1, WP_008597259.1, WP_008597373.1, WP_008599198.1, WP_008595871.1, WP_008595207.1, WP_008598868.1, WP_008596538.1, WP_008596633.1, WP_008596539.1, WP_008594420.1, WP_008598528.1, WP_008593066.1, WP_008596611.1, WP_008595782.1, WP_040676359.1

Subsystem: Valine, leucine, and isoleucine metabolism